Organism: Oropetium thomaeum
Source: MapMan bin assignment (PLAZA 5.0)

Genes assigned to this bin (1):
- Ot_Chr1_g18329

MapMan bin: Secondary metabolism > terpenoids > carotenoid biosynthesis > xanthophylls > carotenoid hydroxylase activities > carotenoid hydroxylase
Identifier: 9.1.6.2.1.4
Parent bin: Secondary metabolism > terpenoids > carotenoid biosynthesis > xanthophylls > carotenoid hydroxylase activities
